Organism: Rattus norvegicus (translated from human by orthology)

Regulation collected from pathway and interaction resources:
- Pask activates [this gene product] [PhosphoSite, RLIMS-P, SIGNOR, SPIKE, Sparser; PMID 31072927, 27661449, 17145710, 17353931]
- Phosphorylation at Ser49 by Pask [PhosphoSite, RLIMS-P, SIGNOR, Sparser; PMID 27661449]
- Binding partners, no direction known: A6IC52 [BioGRID, DIP, HINT, IntAct, Lit-BM-17, SPIKE; PMID 36095189, 36408368, 21220120, 15960975, 16878130, 17041588, 17178841, 17500065, 17925232, 19556245, 31400120, 31485071, 31544921, 31804488, 33961781, 34012049, 34928138, 15199122, 15960974, 16253997, 16603732, 20305087, 21531708, 21884981, 25666610, 26186194, 27705803, 16713569]; A6KI36 [HINT, IntAct; PMID 17021013, 17500065, 17925232, 19047629, 19433796, 23870121, 33961781]; A6KLN8 [BioGRID, HINT, IntAct, Lit-BM-17, SPIKE; PMID 16600877, 16829959, 16829960, 16946699, 32207970, 15960974, 17041588, 22231400, 24788516, 25330109, 34144982, 25666610]; A6KNV7 [HINT, HuRI, IntAct; PMID 33961781, 32296183]; Anapc2 [HINT, HuRI; PMID 32076268]; App [HINT, InnateDB; PMID 21244100, 21832049]; Atn1 [HINT, HPRD, IntAct, Lit-BM-17, SPIKE; PMID 33961781, 16713569, 26186194, 27705803]; Bod1l1 [HINT, IntAct; PMID 24981860, 33961781]; Chd8 [HINT, IntAct, Lit-BM-17, SPIKE; PMID 15960975, 18378692, 20085832, 24705355]; Hcfc1 [HINT, IntAct, SPIKE; PMID 12670868, 15960975, 17145710]; Hsf2 [HuRI, IntAct; PMID 25416956, 31515488, 32296183]; Ikbkg [InnateDB, Lit-BM-17; PMID 20098747]; Kansl1 [ELM, HINT, IntAct, Lit-BM-17; PMID 24788516, 15960975, 33961781, 19854137, 26186194, 27705803]; Kansl2 [ELM, HINT, IntAct, Lit-BM-17; PMID 24788516, 27705803]; Kmt2a [BioGRID, ELM, HINT, HPRD, IntAct, Lit-BM-17, SPIKE; PMID 18840606, 22989411, 27598236, 22266653, 22665483, 15960975, 18829459, 19556245, 20581860, 20818375, 21220120, 23870121, 24680668, 27563068, 28182322, 31400120, 31485071, 31544921, 31804488, 33961781, 34012049, 34928138, 15199122, 20305087, 26186194, 27705803, 16878130]; Kmt2b [ELM, HINT, IntAct, Lit-BM-17; PMID 22266653, 22665483, 18840606, 23995757, 24788516, 27563068, 33961781, 20305087, 26186194, 27705803]; Kmt2c [ELM, HINT, IntAct, Lit-BM-17; PMID 22266653, 22665483, 17500065, 26324722, 27563068, 31485071, 27705803]; Kmt2d [ELM, HINT, IntAct, Lit-BM-17; PMID 22266653, 22665483, 15960975, 17178841, 17500065, 24788516, 24981860, 27563068, 33961781, 15960974, 16603732, 17925232, 22689669, 24491801, 26186194, 27705803]; Mbip [HINT, HPRD, HuRI, IntAct, SPIKE; PMID 33961781, 16189514, 25416956, 32296183, 16713569]; Mllt1 [BioGRID, HINT, Lit-BM-17; PMID 18829457, 18829459]; Myc [HINT, IntAct; PMID 17353931, 37581220]; Paxip1 [HINT, IntAct; PMID 17178841, 17500065, 17925232, 33961781]; Q6LED0 [BioGRID, HINT, IntAct, Lit-BM-17, SPIKE; PMID 16600877, 16829959, 16829960, 16946699, 32207970, 15960974, 17041588, 22231400, 24788516, 25330109, 34144982, 25666610]; Setd1a [ELM, HINT, Lit-BM-17; PMID 22266653, 22665483, 15960975, 23453808, 23870121, 27563068, 33961781, 16253997, 17355966, 20305087, 26186194, 27705803]; Setd1b [ELM, HINT, Lit-BM-17; PMID 22266653, 22665483, 26496610, 33961781, 17355966, 26186194, 27705803]; Zxdc [HINT, HuRI, IntAct; PMID 33961781, 29892012, 32296183]; Zzz3 [HINT, IntAct; PMID 24981860, 33961781]

Target: Wdr5
Identifier: Q498M4
Protein name: WD repeat-containing protein 5